Tp4g01450 targets
Thellungiella parvula, PlantRegMap

Method: promoter motif matches that lie in conserved elements or pass the FunTFBS conservation filter

Targets with a functional binding site (FunTFBS) (4):
Tp2g30740, Tp3g12240, Tp3g31630, Tp7g26250

Targets with a motif in a conserved element (33):
Tp1g00130, Tp1g16190, Tp1g35480, Tp1g37790, Tp2g00990, Tp2g10720, Tp2g16350, Tp2g21130, Tp2g29440, Tp2g29450, Tp3g07110, Tp3g13640, Tp3g33910, Tp4g12370, Tp4g15060, Tp4g18860, Tp4g22510, Tp4g27820, Tp5g02220, Tp5g06330, Tp5g09450, Tp5g11810, Tp6g01390, Tp6g28680, Tp6g33900,
Tp6g38320, Tp6g38360, Tp6g40960, Tp7g01050, Tp7g01330, Tp7g02400, Tp7g29730, Tp7g35450
